Pathway: Novobiocin biosynthesis - Limnoglobus roseus
KEGG pathway lrs00401
Organism: Limnoglobus roseus (Prokaryotes > Bacteria > Planctomycetota > Limnoglobus)
Genes are placed on KEGG's reference pathway by orthology. The organism may not use every step.
Class: Metabolism > Biosynthesis of other secondary metabolites

## Reactions
- L-Tyrosine <=> 3-(4-Hydroxyphenyl)pyruvate. L-Tyrosine + 2-Oxoglutarate <=> 3-(4-Hydroxyphenyl)pyruvate + L-Glutamate (R00734, EC 2.6.1.1, 2.6.1.9). Catalysed by aspartate aminotransferase: PX52LOC_07426, PX52LOC_01391; histidinol-phosphate aminotransferase: hisC (PX52LOC_01065).
